Pathway: Fatty acid biosynthesis - Nostoc sphaeroides
KEGG pathway nsh00061
Organism: Nostoc sphaeroides (Prokaryotes > Bacteria > Cyanobacteriota > Nostoc)
Derived from the reference map by orthology, which does not show that the pathway is active here.
Class: Metabolism > Lipid metabolism

Fatty acid biosynthesis, elongation (module M00083, complete in this genome):
Step 1: Acetyl-[acyl-carrier protein] + Malonyl-[acyl-carrier protein] => Acetoacetyl-[acp]. Acetyl-[acyl-carrier protein] + Malonyl-[acyl-carrier protein] <=> Acetoacetyl-[acp] + CO2 + Acyl-carrier protein (R04355, EC 2.3.1.179). Catalysed by 3-oxoacyl-[acyl-carrier-protein] synthase II: GXM_04622, GXM_04450.
Step 2: Acetoacetyl-[acp] <=> (3R)-3-Hydroxybutanoyl-[acyl-carrier protein]. (3R)-3-Hydroxybutanoyl-[acyl-carrier protein] + NADP+ <=> Acetoacetyl-[acp] + NADPH + H+ (R04533, EC 1.1.1.100). Catalysed by 3-oxoacyl-[acyl-carrier protein] reductase: GXM_02248, GXM_03340.
Step 3: (3R)-3-Hydroxybutanoyl-[acyl-carrier protein] <=> But-2-enoyl-[acyl-carrier protein]. (3R)-3-Hydroxybutanoyl-[acyl-carrier protein] <=> But-2-enoyl-[acyl-carrier protein] + H2O (R04428, EC 4.2.1.59). Catalysed by 3-hydroxyacyl-[acyl-carrier-protein] dehydratase: GXM_06360.
Step 4: But-2-enoyl-[acyl-carrier protein] <=> Butyryl-[acp]. Butyryl-[acp] + NAD+ <=> But-2-enoyl-[acyl-carrier protein] + NADH + H+ (R04429, EC 1.3.1.9). Catalysed by enoyl-[acyl-carrier protein] reductase I: GXM_05471. Alternatively: Butyryl-[acp] + NADP+ <=> But-2-enoyl-[acyl-carrier protein] + NADPH + H+ (R04430, EC 1.3.1.10). Catalysed by enoyl-[acyl-carrier protein] reductase I: GXM_05471.
Step 5: Butyryl-[acp] + Malonyl-[acyl-carrier protein] => 3-Oxohexanoyl-[acp]. Butyryl-[acp] + Malonyl-[acyl-carrier protein] <=> 3-Oxohexanoyl-[acp] + CO2 + Acyl-carrier protein (R04952, EC 2.3.1.179). Catalysed by 3-oxoacyl-[acyl-carrier-protein] synthase II: GXM_04622, GXM_04450.
Step 6: 3-Oxohexanoyl-[acp] <=> (3R)-3-Hydroxyhexanoyl-[acyl-carrier protein]. (3R)-3-Hydroxyhexanoyl-[acyl-carrier protein] + NADP+ <=> 3-Oxohexanoyl-[acp] + NADPH + H+ (R04953, EC 1.1.1.100). Catalysed by 3-oxoacyl-[acyl-carrier protein] reductase: GXM_02248, GXM_03340.
Step 7: (3R)-3-Hydroxyhexanoyl-[acyl-carrier protein] <=> trans-Hex-2-enoyl-[acp]. (3R)-3-Hydroxyhexanoyl-[acyl-carrier protein] <=> trans-Hex-2-enoyl-[acp] + H2O (R04954, EC 4.2.1.59). Catalysed by 3-hydroxyacyl-[acyl-carrier-protein] dehydratase: GXM_06360.
Step 8: trans-Hex-2-enoyl-[acp] <=> Hexanoyl-[acp]. Hexanoyl-[acp] + NAD+ <=> trans-Hex-2-enoyl-[acp] + NADH + H+ (R04955, EC 1.3.1.9). Catalysed by enoyl-[acyl-carrier protein] reductase I: GXM_05471. Alternatively: Hexanoyl-[acp] + NADP+ <=> trans-Hex-2-enoyl-[acp] + NADPH + H+ (R04956, EC 1.3.1.10). Catalysed by enoyl-[acyl-carrier protein] reductase I: GXM_05471.
Step 9: Hexanoyl-[acp] + Malonyl-[acyl-carrier protein] => 3-Oxooctanoyl-[acp]. Hexanoyl-[acp] + Malonyl-[acyl-carrier protein] <=> 3-Oxooctanoyl-[acp] + CO2 + Acyl-carrier protein (R04957, EC 2.3.1.179). Catalysed by 3-oxoacyl-[acyl-carrier-protein] synthase II: GXM_04622, GXM_04450.
Step 10: 3-Oxooctanoyl-[acp] <=> (3R)-3-Hydroxyoctanoyl-[acyl-carrier protein]. (3R)-3-Hydroxyoctanoyl-[acyl-carrier protein] + NADP+ <=> 3-Oxooctanoyl-[acp] + NADPH + H+ (R04536, EC 1.1.1.100). Catalysed by 3-oxoacyl-[acyl-carrier protein] reductase: GXM_02248, GXM_03340.
Step 11: (3R)-3-Hydroxyoctanoyl-[acyl-carrier protein] <=> trans-Oct-2-enoyl-[acp]. (3R)-3-Hydroxyoctanoyl-[acyl-carrier protein] <=> trans-Oct-2-enoyl-[acp] + H2O (R04537, EC 4.2.1.59). Catalysed by 3-hydroxyacyl-[acyl-carrier-protein] dehydratase: GXM_06360.
Step 12: trans-Oct-2-enoyl-[acp] <=> Octanoyl-[acp]. Octanoyl-[acp] + NAD+ <=> trans-Oct-2-enoyl-[acp] + NADH + H+ (R04958, EC 1.3.1.9). Catalysed by enoyl-[acyl-carrier protein] reductase I: GXM_05471. Alternatively: Octanoyl-[acp] + NADP+ <=> trans-Oct-2-enoyl-[acp] + NADPH + H+ (R04959, EC 1.3.1.10). Catalysed by enoyl-[acyl-carrier protein] reductase I: GXM_05471.
Step 13: Octanoyl-[acp] + Malonyl-[acyl-carrier protein] => 3-Oxodecanoyl-[acp]. Octanoyl-[acp] + Malonyl-[acyl-carrier protein] <=> 3-Oxodecanoyl-[acp] + CO2 + Acyl-carrier protein (R04960, EC 2.3.1.179). Catalysed by 3-oxoacyl-[acyl-carrier-protein] synthase II: GXM_04622, GXM_04450.
Step 14: 3-Oxodecanoyl-[acp] <=> (3R)-3-Hydroxydecanoyl-[acyl-carrier protein]. (3R)-3-Hydroxydecanoyl-[acyl-carrier protein] + NADP+ <=> 3-Oxodecanoyl-[acp] + NADPH (R04534, EC 1.1.1.100). Catalysed by 3-oxoacyl-[acyl-carrier protein] reductase: GXM_02248, GXM_03340.
Step 15: (3R)-3-Hydroxydecanoyl-[acyl-carrier protein] <=> trans-Dec-2-enoyl-[acp]. (3R)-3-Hydroxydecanoyl-[acyl-carrier protein] <=> trans-Dec-2-enoyl-[acp] + H2O (R04535, EC 4.2.1.59). Catalysed by 3-hydroxyacyl-[acyl-carrier-protein] dehydratase: GXM_06360.
Step 16: trans-Dec-2-enoyl-[acp] <=> Decanoyl-[acp]. Decanoyl-[acp] + NAD+ <=> trans-Dec-2-enoyl-[acp] + NADH + H+ (R04961, EC 1.3.1.9). Catalysed by enoyl-[acyl-carrier protein] reductase I: GXM_05471. Alternatively: Decanoyl-[acp] + NADP+ <=> trans-Dec-2-enoyl-[acp] + NADPH + H+ (R04962, EC 1.3.1.10). Catalysed by enoyl-[acyl-carrier protein] reductase I: GXM_05471.
Step 17: Decanoyl-[acp] + Malonyl-[acyl-carrier protein] => 3-Oxododecanoyl-[acp]. Decanoyl-[acp] + Malonyl-[acyl-carrier protein] <=> 3-Oxododecanoyl-[acp] + CO2 + Acyl-carrier protein (R04963, EC 2.3.1.179). Catalysed by 3-oxoacyl-[acyl-carrier-protein] synthase II: GXM_04622, GXM_04450.
Step 18: 3-Oxododecanoyl-[acp] <=> (3R)-3-Hydroxydodecanoyl-[acyl-carrier protein]. (3R)-3-Hydroxydodecanoyl-[acyl-carrier protein] + NADP+ <=> 3-Oxododecanoyl-[acp] + NADPH + H+ (R04964, EC 1.1.1.100). Catalysed by 3-oxoacyl-[acyl-carrier protein] reductase: GXM_02248, GXM_03340.
Step 19: (3R)-3-Hydroxydodecanoyl-[acyl-carrier protein] <=> trans-Dodec-2-enoyl-[acp]. (3R)-3-Hydroxydodecanoyl-[acyl-carrier protein] <=> trans-Dodec-2-enoyl-[acp] + H2O (R04965, EC 4.2.1.59). Catalysed by 3-hydroxyacyl-[acyl-carrier-protein] dehydratase: GXM_06360.
Step 20: trans-Dodec-2-enoyl-[acp] <=> Dodecanoyl-[acyl-carrier protein]. Dodecanoyl-[acyl-carrier protein] + NAD+ <=> trans-Dodec-2-enoyl-[acp] + NADH + H+ (R04724, EC 1.3.1.9). Catalysed by enoyl-[acyl-carrier protein] reductase I: GXM_05471. Alternatively: Dodecanoyl-[acyl-carrier protein] + NADP+ <=> trans-Dodec-2-enoyl-[acp] + NADPH + H+ (R04725, EC 1.3.1.10). Catalysed by enoyl-[acyl-carrier protein] reductase I: GXM_05471.
Step 21: Dodecanoyl-[acyl-carrier protein] + Malonyl-[acyl-carrier protein] => 3-Oxotetradecanoyl-[acp]. Dodecanoyl-[acyl-carrier protein] + Malonyl-[acyl-carrier protein] <=> 3-Oxotetradecanoyl-[acp] + CO2 + Acyl-carrier protein (R04726, EC 2.3.1.179). Catalysed by 3-oxoacyl-[acyl-carrier-protein] synthase II: GXM_04622, GXM_04450.
Step 22: 3-Oxotetradecanoyl-[acp] <=> (3R)-3-Hydroxytetradecanoyl-[acyl-carrier protein]. (3R)-3-Hydroxytetradecanoyl-[acyl-carrier protein] + NADP+ <=> 3-Oxotetradecanoyl-[acp] + NADPH + H+ (R04566, EC 1.1.1.100). Catalysed by 3-oxoacyl-[acyl-carrier protein] reductase: GXM_02248, GXM_03340.
Step 23: (3R)-3-Hydroxytetradecanoyl-[acyl-carrier protein] <=> trans-Tetradec-2-enoyl-[acp]. (3R)-3-Hydroxytetradecanoyl-[acyl-carrier protein] <=> trans-Tetradec-2-enoyl-[acp] + H2O (R04568, EC 4.2.1.59). Catalysed by 3-hydroxyacyl-[acyl-carrier-protein] dehydratase: GXM_06360.
Step 24: trans-Tetradec-2-enoyl-[acp] <=> Tetradecanoyl-[acp]. Tetradecanoyl-[acp] + NAD+ <=> trans-Tetradec-2-enoyl-[acp] + NADH + H+ (R04966, EC 1.3.1.9). Catalysed by enoyl-[acyl-carrier protein] reductase I: GXM_05471. Alternatively: Tetradecanoyl-[acp] + NADP+ <=> trans-Tetradec-2-enoyl-[acp] + NADPH + H+ (R04967, EC 1.3.1.10). Catalysed by enoyl-[acyl-carrier protein] reductase I: GXM_05471.
Step 25: Tetradecanoyl-[acp] + Malonyl-[acyl-carrier protein] => 3-Oxohexadecanoyl-[acp]. Tetradecanoyl-[acp] + Malonyl-[acyl-carrier protein] <=> 3-Oxohexadecanoyl-[acp] + CO2 + Acyl-carrier protein (R04968, EC 2.3.1.179). Catalysed by 3-oxoacyl-[acyl-carrier-protein] synthase II: GXM_04622, GXM_04450.
Step 26: 3-Oxohexadecanoyl-[acp] <=> (3R)-3-Hydroxypalmitoyl-[acyl-carrier protein]. (3R)-3-Hydroxypalmitoyl-[acyl-carrier protein] + NADP+ <=> 3-Oxohexadecanoyl-[acp] + NADPH + H+ (R04543, EC 1.1.1.100). Catalysed by 3-oxoacyl-[acyl-carrier protein] reductase: GXM_02248, GXM_03340.
Step 27: (3R)-3-Hydroxypalmitoyl-[acyl-carrier protein] <=> trans-Hexadec-2-enoyl-[acp]. (3R)-3-Hydroxypalmitoyl-[acyl-carrier protein] <=> trans-Hexadec-2-enoyl-[acp] + H2O (R04544, EC 4.2.1.59). Catalysed by 3-hydroxyacyl-[acyl-carrier-protein] dehydratase: GXM_06360.
Step 28: trans-Hexadec-2-enoyl-[acp] <=> Hexadecanoyl-[acp]. Hexadecanoyl-[acp] + NAD+ <=> trans-Hexadec-2-enoyl-[acp] + NADH + H+ (R04969, EC 1.3.1.9). Catalysed by enoyl-[acyl-carrier protein] reductase I: GXM_05471. Alternatively: Hexadecanoyl-[acp] + NADP+ <=> trans-Hexadec-2-enoyl-[acp] + NADPH + H+ (R04970, EC 1.3.1.10). Catalysed by enoyl-[acyl-carrier protein] reductase I: GXM_05471.

Fatty acid biosynthesis, initiation (module M00082, complete in this genome):
Step 1: Acetyl-CoA <=> Malonyl-CoA. ATP + Acetyl-CoA + HCO3- <=> ADP + Orthophosphate + Malonyl-CoA (R00742, EC 6.4.1.2). Catalysed by acetyl-CoA carboxylase, biotin carboxylase subunit: GXM_01373; acetyl-CoA carboxylase carboxyl transferase subunit alpha: GXM_04005; acetyl-CoA carboxylase carboxyl transferase subunit beta: GXM_04895; acetyl-CoA carboxylase biotin carboxyl carrier protein: GXM_00765.
Step 2: Malonyl-CoA => Malonyl-[acyl-carrier protein]. Malonyl-CoA + Acyl-carrier protein <=> CoA + Malonyl-[acyl-carrier protein] (R01626, EC 2.3.1.39). Catalysed by [acyl-carrier-protein] S-malonyltransferase: GXM_05660.
Step 3: From the substrate of step 1: Acetyl-CoA => Acetyl-[acyl-carrier protein]. Reaction R01624. No gene is listed for this step.
Step 4: Acetyl-[acyl-carrier protein] + Malonyl-[acyl-carrier protein] => Acetoacetyl-[acp]. Reaction R04355 (GXM_04622, GXM_04450), as in step 1 of module M00083.
* Alternative to steps 3-4: Acetyl-CoA + Malonyl-[acyl-carrier protein] => Acetoacetyl-[acp]. Acetyl-CoA + Malonyl-[acyl-carrier protein] <=> Acetoacetyl-[acp] + CoA + CO2 (R10707, EC 2.3.1.180). Catalysed by 3-oxoacyl-[acyl-carrier-protein] synthase III: GXM_00632, GXM_00634, GXM_05661.

Further reactions:
* Hexadecanoic acid => Palmitoyl-CoA. ATP + Hexadecanoic acid + CoA <=> AMP + Palmitoyl-CoA + Diphosphate (R01280, EC 6.2.1.3). Catalysed by long-chain-fatty-acid---CoA ligase: GXM_03776.
* Acyl-[acyl-carrier protein] + Malonyl-[acyl-carrier protein] => 3-Oxoacyl-[acyl-carrier protein]. Acyl-[acyl-carrier protein] + Malonyl-[acyl-carrier protein] <=> 3-Oxoacyl-[acyl-carrier protein] + CO2 + Acyl-carrier protein (R02768, EC 2.3.1.179). Catalysed by 3-oxoacyl-[acyl-carrier-protein] synthase II: GXM_04622, GXM_04450.
* 3-Oxoacyl-[acyl-carrier protein] <=> (3R)-3-Hydroxyacyl-[acyl-carrier protein]. (3R)-3-Hydroxyacyl-[acyl-carrier protein] + NADP+ <=> 3-Oxoacyl-[acyl-carrier protein] + NADPH + H+ (R02767, EC 1.1.1.100). Catalysed by 3-oxoacyl-[acyl-carrier protein] reductase: GXM_02248, GXM_03340.
* (3R)-3-Hydroxyacyl-[acyl-carrier protein] <=> trans-2,3-Dehydroacyl-[acyl-carrier protein]. (3R)-3-Hydroxyacyl-[acyl-carrier protein] <=> trans-2,3-Dehydroacyl-[acyl-carrier protein] + H2O (R10208, EC 4.2.1.59). Catalysed by 3-hydroxyacyl-[acyl-carrier-protein] dehydratase: GXM_06360.
* trans-2,3-Dehydroacyl-[acyl-carrier protein] <=> Acyl-[acyl-carrier protein]. Acyl-[acyl-carrier protein] + NAD+ <=> trans-2,3-Dehydroacyl-[acyl-carrier protein] + NADH + H+ (R01403, EC 1.3.1.9). Catalysed by enoyl-[acyl-carrier protein] reductase I: GXM_05471.
* trans-2,3-Dehydroacyl-[acyl-carrier protein] <=> Acyl-[acyl-carrier protein]. Acyl-[acyl-carrier protein] + NADP+ <=> trans-2,3-Dehydroacyl-[acyl-carrier protein] + NADPH + H+ (R01404, EC 1.3.1.10). Catalysed by enoyl-[acyl-carrier protein] reductase I: GXM_05471.
* Hexadecanoyl-[acp] + Malonyl-[acyl-carrier protein] => 3-Oxostearoyl-[acp]. Hexadecanoyl-[acp] + Malonyl-[acyl-carrier protein] <=> 3-Oxostearoyl-[acp] + Acyl-carrier protein + CO2 (R07762, EC 2.3.1.179). Catalysed by 3-oxoacyl-[acyl-carrier-protein] synthase II: GXM_04622, GXM_04450.
* 3-Oxostearoyl-[acp] <=> (3R)-3-Hydroxyoctadecanoyl-[acyl-carrier protein]. 3-Oxostearoyl-[acp] + NADPH + H+ <=> (3R)-3-Hydroxyoctadecanoyl-[acyl-carrier protein] + NADP+ (R07763, EC 1.1.1.100). Catalysed by 3-oxoacyl-[acyl-carrier protein] reductase: GXM_02248, GXM_03340.
* (3R)-3-Hydroxyoctadecanoyl-[acyl-carrier protein] <=> (2E)-Octadecenoyl-[acp]. (3R)-3-Hydroxyoctadecanoyl-[acyl-carrier protein] <=> (2E)-Octadecenoyl-[acp] + H2O (R07764, EC 2.3.1.-, 4.2.1.-). Catalysed by 3-hydroxyacyl-[acyl-carrier-protein] dehydratase: GXM_06360.
* (2E)-Octadecenoyl-[acp] <=> Octadecanoyl-[acyl-carrier protein]. (2E)-Octadecenoyl-[acp] + NADH + H+ <=> Octadecanoyl-[acyl-carrier protein] + NAD+ (R07765, EC 1.3.1.9). Catalysed by enoyl-[acyl-carrier protein] reductase I: GXM_05471.
* Long-chain fatty acid => Long-chain acyl-CoA. ATP + Long-chain fatty acid + CoA <=> AMP + Diphosphate + Long-chain acyl-CoA (R00390, EC 6.2.1.3). Catalysed by long-chain-fatty-acid---CoA ligase: GXM_03776.

Other genes on the map:
* GXM_00633: acpP, acyl carrier protein [K02078]
* GXM_04624: acpP, acyl carrier protein [K02078]

Modules complete in this genome:
* beta-Oxidation, acyl-CoA synthesis (M00086)
* Fatty acid biosynthesis, initiation (M00082)
* Fatty acid biosynthesis, elongation (M00083)
